Pathway: Bacterial chemotaxis - Sulfurimonas lithotrophica
KEGG pathway sulg02030
Organism: Sulfurimonas lithotrophica (Prokaryotes > Bacteria > Campylobacterota > Sulfurimonas)
Genes are placed on KEGG's reference pathway by orthology. The organism may not use every step.
Class: Cellular Processes > Cell motility

Chemotaxis is the process by which cells sense chemical gradients in their environment and then move towards more favorable conditions. In chemotaxis, events at the receptors control autophosphorylation of the CheA histidine kinase, and the phosphohistidine is the substrate for the response regulator CheY, which catalyzes the transfer of the phosphoryl group to a conserved aspartate. The resulting CheY-P can interact with the switch mechanism in the motor. This interaction causes a change in behavior, such as in direction or speed of rotation of flagella.

[Interactions and regulation (reference wiring, genes placed by orthology)]
- FJR48_08410 [cheA] activates FJR48_01905 [cheY], FJR48_08095 [cheB] and FJR48_06900 [cheV]/FJR48_08415 [cheV] by phosphorylation.
- FJR48_08095 [cheB] activates and inhibits FJR48_00535 [mcp] group (FJR48_00535 [mcp], FJR48_03955 [mcp], FJR48_04800 [mcp], FJR48_06565 [mcp], FJR48_08040 [mcp], FJR48_10180 [mcp]) by demethylation.
- FJR48_00535 [mcp] group activates the complex of FJR48_08405 [cheW] + FJR48_08410 [cheA].
- FJR48_01905 [cheY] acts indirectly on the complex of fliN/fliY + fliM + fliG.
- The complex of fliN/fliY + fliM + fliG acts indirectly on FJR48_05485 [motB].
- FJR48_08090 [cheR] activates and inhibits FJR48_00535 [mcp] group by methylation.
- fliN/fliY inhibits FJR48_01905 [cheY] by dephosphorylation.
- D-Ribose activates FJR48_00500 [rbsB].

[Genes]
- FJR48_00535: methyl-accepting chemotaxis protein [K03406]
- FJR48_03955: methyl-accepting chemotaxis protein [K03406]
- FJR48_04800: methyl-accepting chemotaxis protein [K03406]
- FJR48_06565: HAMP domain-containing protein [K03406]
- FJR48_08040: chemotaxis protein [K03406]
- FJR48_10180: hypothetical protein [K03406]
- FJR48_00500: substrate-binding domain-containing protein [K10439]
- FJR48_08410: hybrid sensor histidine kinase/response regulator [K03407; EC 2.7.13.3]
- FJR48_08405: chemotaxis protein CheW [K03408]
- FJR48_01905: response regulator [K03413]
- FJR48_08095: chemotaxis protein CheB [K03412; EC 3.1.1.61, 3.5.1.44]
- FJR48_06900: chemotaxis protein CheV [K03415]
- FJR48_08415: chemotaxis protein CheV [K03415]
- FJR48_08090: protein-glutamate O-methyltransferase CheR [K00575; EC 2.1.1.80]
- fliG (FJR48_02760): flagellar motor switch protein FliG [K02410]
- fliM (FJR48_08275): flagellar motor switch protein FliM [K02416]
- fliN (FJR48_06300): flagellar motor switch protein FliN [K02417]
- fliY (FJR48_08270): flagellar motor switch protein FliY [K02417]
- FJR48_05480: motility protein
- FJR48_05485: flagellar motor protein MotB [K02557]
